Taurine and hypotaurine metabolism in Pantoea conspicua
Subsystem of Pantoea_conspicua (RamanLab/Metabolic-Modelling-of-the-ISS-Microbiome), a genome-scale metabolic model of Pantoea conspicua. It holds 3 reactions and 3 genes.
The model file names no subsystems; reactions are grouped by the subsystem or pathway that their identifiers have in BiGG, VMH, KEGG or MetaCyc, so a group may be only a fragment of its pathway.

- ATP + Acetate <=> ADP + Acetylphosphate in the cytosol. ATP:acetate phosphotransferase (EC 2.7.2.1, 2.7.2.15), encoded by HA41_RS04210.
- Phosphate + Acetyl-CoA <=> CoA + Acetylphosphate in the cytosol. acetyl-CoA:phosphate acetyltransferase (EC 2.3.1.8), encoded by HA41_RS04215.
- O2 + 2-Oxoglutarate + Taurine => CO2 + Succinate + Sulfite + Aminoacetaldehyde in the cytosol. Taurine, 2-oxoglutarate:O2 oxidoreductase (sulfite-forming) (EC 1.14.11.17), encoded by HA41_RS07585.